[NiFe] hydrogenase maturation in Parazoarcus communis

Class: Protein modification. Proteins placed by automatic annotation (unreviewed entries).

Member. Genes: hypF (CEW83_00750, A0A2U8GKL6), hypF (CEW83_17765, A0A2U8GT44)
  C-terminal L-cysteinyl-[HypE protein] + carbamoyl phosphate + ATP + H2O = C-terminal S-carboxamide-L-cysteinyl-[HypE protein] + AMP + phosphate + diphosphate + H(+) [RHEA:55636]
